Organism: Pseudoclavibacter Marseille-Q3772, genome GCF_916618895.1 (Actinomycetota); 8 of 12 orthologous groups of one pathway present.

- AtpA, FoF1-type ATP synthase, alpha subunit (COG0056; EC 7.1.2.2): LG370_RS01120 (WP_225751008.1, 546 aa)
  ATP + H2O + 4 H(+)(in) = ADP + phosphate + 5 H(+)(out)
- AtpD, FoF1-type ATP synthase, beta subunit (COG0055; EC 7.1.2.2): LG370_RS01130 (WP_225751010.1, 488 aa)
  ATP + H2O + 4 H(+)(in) = ADP + phosphate + 5 H(+)(out)
- AtpG, FoF1-type ATP synthase, gamma subunit (COG0224; EC 7.1.2.2): LG370_RS01125 (WP_225751009.1, 297 aa)
  ATP + H2O + 4 H(+)(in) = ADP + phosphate + 5 H(+)(out)
- AtpH, FoF1-type ATP synthase, delta subunit (COG0712; EC 7.1.2.2): LG370_RS01115 (WP_225751007.1, 263 aa)
  ATP + H2O + 4 H(+)(in) = ADP + phosphate + 5 H(+)(out)
- AtpC, FoF1-type ATP synthase, epsilon subunit (COG0355; EC 7.1.2.2): LG370_RS01135 (WP_225751011.1, 93 aa)
  ATP + H2O + 4 H(+)(in) = ADP + phosphate + 5 H(+)(out)
- AtpB, FoF1-type ATP synthase, membrane subunit a (COG0356; EC 7.1.2.2): LG370_RS01100 (WP_225751004.1, 248 aa)
  ATP + H2O + 4 H(+)(in) = ADP + phosphate + 5 H(+)(out)
- AtpF, FoF1-type ATP synthase, membrane subunit b or b' (COG0711; EC 7.1.2.2): LG370_RS01110 (WP_225751006.1, 192 aa)
  ATP + H2O + 4 H(+)(in) = ADP + phosphate + 5 H(+)(out)
- AtpE, FoF1-type ATP synthase, membrane subunit c/Archaeal/vacuolar-type H+-ATPase, subunit K (COG0636; EC 7.1.2.2): LG370_RS01105 (WP_225751005.1, 78 aa)
  ATP + H2O + 4 H(+)(in) = ADP + phosphate + 5 H(+)(out)
Not found in this genome: AtpI (COG3312), AtpZ (COG5336), Atp1 (COG5756), AtpR (COG5757)

Pathway or system: FoF1-type ATP synthase.
